Organism: Chara braunii
Source: MapMan bin assignment (PLAZA 5.0)

Component (1):
CBR_g52221

Component ABIL (2):
CBR_g19344, CBR_g31162

MapMan bin: Cytoskeleton organisation > microfilament network > actin polymerisation > SCAR/WAVE ARP2/3-activating complex
Identifier: 20.2.2.2
Parent bin: Cytoskeleton organisation > microfilament network > actin polymerisation
Child terms with annotated genes: Cytoskeleton organisation > microfilament network > actin polymerisation > SCAR/WAVE ARP2/3-activating complex > component SCAR (1); Cytoskeleton organisation > microfilament network > actin polymerisation > SCAR/WAVE ARP2/3-activating complex > component ABIL (2)
